# Degradation of flavonoids - Spirosoma pollinicola
KEGG pathway spir00946
Organism: Spirosoma pollinicola (Prokaryotes > Bacteria > Bacteroidota > Spirosoma)
Projected from a reference pathway through KEGG orthologs, so not all of it need apply to this organism.
Class: Metabolism > Biosynthesis of other secondary metabolites

Reactions
- Daidzin => Daidzein. Daidzin + H2O <=> Daidzein + beta-D-Glucose (R13051, EC 3.2.1.21). Catalysed by beta-glucosidase: CWM47_00100, CWM47_06840; beta-glucosidase: CWM47_13735.
- Genistin => Genistein. Genistin + H2O <=> Genistein + beta-D-Glucose (R13052, EC 3.2.1.21). Catalysed by beta-glucosidase: CWM47_00100, CWM47_06840; beta-glucosidase: CWM47_13735.
- Rutin => Isoquercitrin. Rutin + H2O <=> Isoquercitrin + beta-L-Rhamnose (R13063, EC 3.2.1.40). Catalysed by alpha-L-rhamnosidase: CWM47_05910, CWM47_12775.
- Isoquercitrin => Quercetin. Isoquercitrin + H2O <=> Quercetin + beta-D-Glucose (R13065, EC 3.2.1.21). Catalysed by beta-glucosidase: CWM47_00100, CWM47_06840; beta-glucosidase: CWM47_13735.
- Naringin => Naringenin 7-O-beta-D-glucoside. Naringin + H2O <=> Naringenin 7-O-beta-D-glucoside + beta-L-Rhamnose (R13064, EC 3.2.1.40). Catalysed by alpha-L-rhamnosidase: CWM47_05910, CWM47_12775.
- Naringenin 7-O-beta-D-glucoside => Naringenin. Naringenin 7-O-beta-D-glucoside + H2O <=> Naringenin + beta-D-Glucose (R13081, EC 3.2.1.21). Catalysed by beta-glucosidase: CWM47_00100, CWM47_06840; beta-glucosidase: CWM47_13735.
